AGORA2 Enterococcus faecalis ERR2221314: Propanoate metabolism
Organism: Enterococcus faecalis ERR2221314
4 reactions and 4 genes.

1. Acetoacetyl Coenzyme A:Acetate Coa-Transferase, EC 6.2.1.16
   Acetoacetate + ATP + CoA → Acetoacetyl-CoA + AMP + Diphosphate  (cytosol)
   Genes: ERR2221314.contigs.RAST.CDS.1820 and unknown gene

2. 2-Oxobutanoate formate lyase, EC 2.3.1.54
   2-Oxobutanoate + CoA → Formate + Propanoyl-CoA  (cytosol)
   Genes: ERR2221314.contigs.RAST.CDS.2308

3. Phosphate acetyltransferase, EC 2.3.1.8
   phosphate + Propanoyl-CoA → CoA + Propanoyl phosphate  (cytosol)
   Genes: ERR2221314.contigs.RAST.CDS.674

4. Propionate kinase, EC 2.7.2.1
   ADP + Propanoyl phosphate ⇌ ATP + Propionate  (cytosol)
   Genes: ERR2221314.contigs.RAST.CDS.2092

Genes: ERR2221314.contigs.RAST.CDS.1820, ERR2221314.contigs.RAST.CDS.2308, ERR2221314.contigs.RAST.CDS.2092, ERR2221314.contigs.RAST.CDS.674